# Cell division > cell cycle organisation > sister chromatid separation > cohesin loading > adherin-recruiting kinase (CDC7)

Organism: Physcomitrium patens
Source: MapMan bin assignment (MapMan store resource 542)

Genes assigned to this bin (1):
- pp3c24_4600v3.1

Identifier: 13.2.5.2.2
Parent bin: Cell division > cell cycle organisation > sister chromatid separation > cohesin loading
